Organism: Solanum tuberosum
Source: MapMan bin assignment (Mercator4 v7, UniTato)

Linker histone *(H1) (4):
Soltu.DM.09G020910, Soltu.DM.02G024150, Soltu.DM.09G025790, Soltu.DM.06G034430

MapMan bin: Chromatin organisation > chromatin structure > DNA bridging
Identifier: 11.1.2
Parent bin: Chromatin organisation > chromatin structure
Child terms with annotated genes: Chromatin organisation > chromatin structure > DNA bridging > linker histone *(H1) (4)
